Organism: Candidatus Uabimicrobium amorphum SRT547, genome GCF_009002475.1 (Planctomycetota); 3 of 3 orthologous groups of one pathway present.

- LipA, Lipoate synthase (COG0320; EC 2.8.1.8): UABAM_RS21175 (WP_151969993.1, 296 aa)
- LipB, Lipoate-protein ligase B (COG0321; EC 2.3.1.181): UABAM_RS21170 (WP_151969992.1, 233 aa)
- LplA, Lipoate-protein ligase A (COG0095; EC 6.3.1.20): UABAM_RS12440 (WP_151968330.1, 210 aa), UABAM_RS28735 (WP_151971435.1, 331 aa)

Pathway or system: Lipoate biosynthesis.
